MapMan bin: Protein translocation > chloroplast > inner envelope TIC translocation system
Species: Malus domestica
Database: MapMan bin assignment (PLAZA 5.0)
Identifier: 23.1.3
Parent bin: Protein translocation > chloroplast
Child terms with annotated genes: Protein translocation > chloroplast > inner envelope TIC translocation system > TIC-20 complex (8); Protein translocation > chloroplast > inner envelope TIC translocation system > translocation channel (Tic110) (2); Protein translocation > chloroplast > inner envelope TIC translocation system > co-chaperone (Tic40) (2); Protein translocation > chloroplast > inner envelope TIC translocation system > AAA-ATPase motor complex (7); Protein translocation > chloroplast > inner envelope TIC translocation system > redox regulon complex (7); Protein translocation > chloroplast > inner envelope TIC translocation system > regulatory factor (Tic22) (3); Protein translocation > chloroplast > inner envelope TIC translocation system > TOC-TIC interconnecting protein (Tic236) (2)

Protein translocation > chloroplast > inner envelope TIC translocation system > TIC-20 complex (8):
- MD04G1164400
- MD15G1022400
- MD11G1157100
- MD12G1177900
- MD03G1134600
- MD09G1093200
- MD17G1083300
- MD08G1024700

Protein translocation > chloroplast > inner envelope TIC translocation system > translocation channel (Tic110) (2):
- MD03G1058800
- MD11G1060900

Protein translocation > chloroplast > inner envelope TIC translocation system > co-chaperone (Tic40) (2):
MD02G1235900, MD07G1079600

Protein translocation > chloroplast > inner envelope TIC translocation system > AAA-ATPase motor complex (7):
- MD15G1364100
- MD09G1080100
- MD17G1070600
- MD05G1229800
- MD09G1206000
- MD02G1315900
- MD06G1193800

Protein translocation > chloroplast > inner envelope TIC translocation system > redox regulon complex (7):
- MD07G1274000
- MD10G1083200
- MD08G1051400
- MD01G1205400
- MD07G1274500
- MD00G1173300
- MD07G1274200

Protein translocation > chloroplast > inner envelope TIC translocation system > regulatory factor (Tic22) (3):
- MD04G1021300
- MD08G1102400
- MD15G1083800

Protein translocation > chloroplast > inner envelope TIC translocation system > TOC-TIC interconnecting protein (Tic236) (2):
MD15G1115200, MD08G1135800
